A KEGG organism pathway
Organism: Budorcas taxicolor (takin) (Eukaryotes > Animals > Mammals > Artiodactyla)
The steps and any description are KEGG's general ones. This genome's genes are matched to them by orthology.

Reaction sequence 1
(1) GTP => Formamidopyrimidine nucleoside triphosphate. GTP + H2O <=> Formamidopyrimidine nucleoside triphosphate (R00428, EC 3.5.4.16). Catalysed by GTP cyclohydrolase IA: GCH1 (128054129).
(2) Formamidopyrimidine nucleoside triphosphate => 2,5-Diaminopyrimidine nucleoside triphosphate. Formamidopyrimidine nucleoside triphosphate + H2O <=> 2,5-Diaminopyrimidine nucleoside triphosphate + Formate (R05046, EC 3.5.4.16). Catalysed by GTP cyclohydrolase IA: GCH1.
(3) 2,5-Diaminopyrimidine nucleoside triphosphate <=> 2,5-Diamino-6-(5'-triphosphoryl-3',4'-trihydroxy-2'-oxopentyl)-amino-4-oxopyrimidine (R05048, EC 3.5.4.16). Catalysed by GTP cyclohydrolase IA: GCH1.
(4) 2,5-Diamino-6-(5'-triphosphoryl-3',4'-trihydroxy-2'-oxopentyl)-amino-4-oxopyrimidine => 7,8-Dihydroneopterin 3'-triphosphate. 7,8-Dihydroneopterin 3'-triphosphate + H2O <=> 2,5-Diamino-6-(5'-triphosphoryl-3',4'-trihydroxy-2'-oxopentyl)-amino-4-oxopyrimidine (R04639, EC 3.5.4.16). Catalysed by GTP cyclohydrolase IA: GCH1.
(5) 7,8-Dihydroneopterin 3'-triphosphate => 6-Pyruvoyltetrahydropterin. 7,8-Dihydroneopterin 3'-triphosphate <=> 6-Pyruvoyltetrahydropterin + Triphosphate (R04286, EC 4.2.3.12). Catalysed by 6-pyruvoyltetrahydropterin/6-carboxytetrahydropterin synthase: PTS (128060838), 128070603.
(6) 6-Pyruvoyltetrahydropterin => Tetrahydrobiopterin. Tetrahydrobiopterin + 2 NADP+ <=> 6-Pyruvoyltetrahydropterin + 2 NADPH + 2 H+ (R08208, EC 1.1.1.153). Catalysed by sepiapterin reductase: SPR (128056387).

Reaction sequence 2
(1) GTP => (8S)-3',8-Cyclo-7,8-dihydroguanosine 5'-triphosphate. GTP + S-Adenosyl-L-methionine + Reduced acceptor <=> (8S)-3',8-Cyclo-7,8-dihydroguanosine 5'-triphosphate + 5'-Deoxyadenosine + L-Methionine + Acceptor (R09394, EC 4.1.99.22). Catalysed by GTP 3',8-cyclase / cyclic pyranopterin monophosphate synthase: MOCS1 (128055885).
(2) (8S)-3',8-Cyclo-7,8-dihydroguanosine 5'-triphosphate => Precursor Z. (8S)-3',8-Cyclo-7,8-dihydroguanosine 5'-triphosphate + H2O <=> Precursor Z + Diphosphate (R11372, EC 4.6.1.17). Catalysed by GTP 3',8-cyclase / cyclic pyranopterin monophosphate synthase: MOCS1.
(3) Precursor Z => Molybdopterin. Precursor Z + 2 Thiocarboxy-[sulfur-carrier protein] <=> Molybdopterin + 2 Sulfur-carrier protein (R09395, EC 2.8.1.12). Catalysed by molybdopterin synthase catalytic subunit: 128057688, MOCS2 (128066137).
(4) Molybdopterin => Adenylated molybdopterin. ATP + Molybdopterin <=> Diphosphate + Adenylated molybdopterin (R09726, EC 2.7.7.75). Catalysed by gephyrin: GPHN (128054526).
(5) Adenylated molybdopterin => Molybdoenzyme molybdenum cofactor. Adenylated molybdopterin + Molybdate <=> Molybdoenzyme molybdenum cofactor + AMP + H2O (R09735, EC 2.10.1.1). Catalysed by gephyrin: GPHN.

Reaction sequence 3 (genes listed for only part of it)
(1) GTP => Formamidopyrimidine nucleoside triphosphate. Reaction R00428 (GCH1), as in step 1 of reaction sequence 1.
(2) Formamidopyrimidine nucleoside triphosphate => 2,5-Diaminopyrimidine nucleoside triphosphate. Reaction R05046 (GCH1), as in step 2 of reaction sequence 1.
(3) 2,5-Diaminopyrimidine nucleoside triphosphate => 2,5-Diamino-6-(5'-triphosphoryl-3',4'-trihydroxy-2'-oxopentyl)-amino-4-oxopyrimidine. Reaction R05048 (GCH1), as in step 3 of reaction sequence 1.
(4) 2,5-Diamino-6-(5'-triphosphoryl-3',4'-trihydroxy-2'-oxopentyl)-amino-4-oxopyrimidine => 7,8-Dihydroneopterin 3'-triphosphate. Reaction R04639 (GCH1), as in step 4 of reaction sequence 1.
(5) 7,8-Dihydroneopterin 3'-triphosphate => Dihydroneopterin phosphate. Reaction R04638. No gene is listed for this step.
(6) Dihydroneopterin phosphate => 7,8-Dihydroneopterin. Reaction R04621. No gene is listed for this step.
* Alternative to steps 5-6: 7,8-Dihydroneopterin 3'-triphosphate => 7,8-Dihydroneopterin. 7,8-Dihydroneopterin 3'-triphosphate + 3 H2O <=> 7,8-Dihydroneopterin + 3 Orthophosphate (R04620, EC 3.1.3.1). Catalysed by alkaline phosphatase: 128063489, 128063498, 128067159, 128067280, 128067289, 128067352, ALPL (128069922).
(7) 7,8-Dihydroneopterin => 6-(Hydroxymethyl)-7,8-dihydropterin. Reaction R03504. No gene is listed for this step.
(8) 6-(Hydroxymethyl)-7,8-dihydropterin => 6-Hydroxymethyl-7,8-dihydropterin diphosphate. Reaction R03503. No gene is listed for this step.
(9) From the product of step 7: 6-(Hydroxymethyl)-7,8-dihydropterin => Dihydropteroate. Reaction R03066. No gene is listed for this step.
(10) From the product of step 8: 6-Hydroxymethyl-7,8-dihydropterin diphosphate => Dihydropteroate. Reaction R03067. No gene is listed for this step.
(11) Dihydropteroate => Dihydrofolate. ATP + Dihydropteroate + L-Glutamate <=> ADP + Orthophosphate + Dihydrofolate (R02237, EC 6.3.2.17). Catalysed by folylpolyglutamate synthase: FPGS (128055804).
(12) Dihydrofolate <=> Tetrahydrofolate. Tetrahydrofolate + NAD+ <=> Dihydrofolate + NADH + H+ (R00936, EC 1.5.1.3). Catalysed by dihydrofolate reductase: DHFR (128051573), 128052609. Alternatively: Tetrahydrofolate + NADP+ <=> Dihydrofolate + NADPH + H+ (R00939, EC 1.5.1.3). Catalysed by dihydrofolate reductase: DHFR, 128052609.

Further reactions
* 7,8-Dihydroneopterin 3'-triphosphate => 6-Carboxy-5,6,7,8-tetrahydropterin. 7,8-Dihydroneopterin 3'-triphosphate + H2O <=> 6-Carboxy-5,6,7,8-tetrahydropterin + Acetaldehyde + Triphosphate (R09959, EC 4.1.2.50). Catalysed by 6-pyruvoyltetrahydropterin/6-carboxytetrahydropterin synthase: PTS, 128070603.
* Dihydrofolate <=> Folate. Dihydrofolate + NAD+ <=> Folate + NADH + H+ (R02235, EC 1.5.1.3). Catalysed by dihydrofolate reductase: DHFR, 128052609.
* Folate => Tetrahydrofolate. Tetrahydrofolate + 2 NAD+ <=> Folate + 2 NADH + 2 H+ (R00937, EC 1.5.1.3). Catalysed by dihydrofolate reductase: DHFR, 128052609.
* Tetrahydrofolate <=> THF-L-glutamate. ATP + Tetrahydrofolate + L-Glutamate <=> ADP + Orthophosphate + THF-L-glutamate (R00942, EC 6.3.2.17). Catalysed by folylpolyglutamate synthase: FPGS.
* Folate => Tetrahydrofolate. Tetrahydrofolate + 2 NADP+ <=> Folate + 2 NADPH + 2 H+ (R00940, EC 1.5.1.3). Catalysed by dihydrofolate reductase: DHFR, 128052609.
* Dihydrofolate <=> Folate. Dihydrofolate + NADP+ <=> Folate + NADPH + H+ (R02236, EC 1.5.1.3). Catalysed by dihydrofolate reductase: DHFR, 128052609.
* 6-Pyruvoyltetrahydropterin => 6-Lactoyl-5,6,7,8-tetrahydropterin. 6-Lactoyl-5,6,7,8-tetrahydropterin + NADP+ <=> 6-Pyruvoyltetrahydropterin + NADPH + H+ (R04285, EC 1.1.1.184, 1.1.1.21). Catalysed by aldehyde reductase: 128046310, 128046457; carbonyl reductase 1: 128045249, 128047390.
* 6-Lactoyl-5,6,7,8-tetrahydropterin => Tetrahydrobiopterin. Tetrahydrobiopterin + NADP+ <=> 6-Lactoyl-5,6,7,8-tetrahydropterin + NADPH + H+ (R01813, EC 1.1.1.153). Catalysed by sepiapterin reductase: SPR.
* Tetrahydrobiopterin => 4a-Hydroxytetrahydrobiopterin. L-Phenylalanine + Tetrahydrobiopterin + Oxygen <=> L-Tyrosine + 4a-Hydroxytetrahydrobiopterin (R07211, EC 1.14.16.1). Catalysed by phenylalanine-4-hydroxylase: PAH (128048573).
* 4a-Hydroxytetrahydrobiopterin => Dihydrobiopterin. 4a-Hydroxytetrahydrobiopterin <=> Dihydrobiopterin + H2O (R04734, EC 4.2.1.96). Catalysed by 4a-hydroxytetrahydrobiopterin dehydratase: PCBD1 (128048415), PCBD2 (128051088).
* Dihydrobiopterin <=> Tetrahydrobiopterin. Dihydrobiopterin + NADH + H+ <=> Tetrahydrobiopterin + NAD+ (R01793, EC 1.5.1.34). Catalysed by dihydropteridine reductase: QDPR (128049468).
* Tetrahydrobiopterin => 4a-Hydroxytetrahydrobiopterin. L-Tyrosine + Tetrahydrobiopterin + Oxygen <=> 3,4-Dihydroxy-L-phenylalanine + 4a-Hydroxytetrahydrobiopterin (R07212, EC 1.14.16.2). Catalysed by tyrosine 3-monooxygenase: TH (128068945).
* Tetrahydrobiopterin => 4a-Hydroxytetrahydrobiopterin. L-Tryptophan + Tetrahydrobiopterin + Oxygen <=> 5-Hydroxy-L-tryptophan + 4a-Hydroxytetrahydrobiopterin (R07213, EC 1.14.16.4). Catalysed by tryptophan 5-monooxygenase: TPH2 (128047987), TPH1 (128060565).
* Dihydrobiopterin <=> Tetrahydrobiopterin. Dihydrobiopterin + NADPH + H+ <=> Tetrahydrobiopterin + NADP+ (R01794, EC 1.5.1.34). Catalysed by dihydropteridine reductase: QDPR.
* 7,8-Dihydrobiopterin => Tetrahydrobiopterin. Tetrahydrobiopterin + NADP+ <=> 7,8-Dihydrobiopterin + NADPH + H+ (R11765, EC 1.5.1.3). Catalysed by dihydrofolate reductase: DHFR, 128052609.
* Sepiapterin => 7,8-Dihydrobiopterin. 7,8-Dihydrobiopterin + NADP+ <=> Sepiapterin + NADPH + H+ (R02975, EC 1.1.1.153, 1.1.1.184). Catalysed by sepiapterin reductase: SPR; carbonyl reductase 1: 128045249, 128047390.
* 6-Pyruvoyltetrahydropterin => 6-(1'-Hydroxy-2'-oxopropyl)-tetrahydropterin. 6-(1'-Hydroxy-2'-oxopropyl)-tetrahydropterin + NADP+ <=> 6-Pyruvoyltetrahydropterin + NADPH + H+ (R11763, EC 1.1.1.153, 1.1.1.213). Catalysed by sepiapterin reductase: SPR; aldo-keto reductase family 1 member C3: 128058197, 128058202, 128058203, 128058208, 128058211, 128058212, 128058213, 128058216.
* 6-(1'-Hydroxy-2'-oxopropyl)-tetrahydropterin => Tetrahydrobiopterin. Tetrahydrobiopterin + NADP+ <=> 6-(1'-Hydroxy-2'-oxopropyl)-tetrahydropterin + NADPH + H+ (R11764, EC 1.1.1.21). Catalysed by aldehyde reductase: 128046310, 128046457.
* Molybdoenzyme molybdenum cofactor => Thio-molybdenum cofactor. Molybdoenzyme molybdenum cofactor + L-Cysteine + Reduced acceptor + H+ <=> Thio-molybdenum cofactor + L-Alanine + H2O + Acceptor (R11583, EC 2.8.1.9). Catalysed by molybdenum cofactor sulfurtransferase: MOCOS (128067472).
* THF-polyglutamate <=> THF-polyglutamate. ATP + THF-polyglutamate(n) + L-Glutamate <=> ADP + Orthophosphate + THF-polyglutamate(n+1) (R04241, EC 6.3.2.17). Catalysed by folylpolyglutamate synthase: FPGS.
* THF-polyglutamate => Tetrahydrofolate. THF-polyglutamate + (n-1) H2O <=> Tetrahydrofolate + (n-1) L-Glutamate (R04242, EC 3.4.19.9). Catalysed by gamma-glutamyl hydrolase: GGH (128059501).

Name of this pathway: Folate biosynthesis - Budorcas taxicolor (takin)
KEGG pathway btax00790
Class: Metabolism > Metabolism of cofactors and vitamins

Modules complete in this genome
* Tetrahydrobiopterin biosynthesis, GTP => BH4 (M00842)
* Molybdenum cofactor biosynthesis, GTP => molybdenum cofactor (M00880)
